# Ppp1r14a
Organism: Rattus norvegicus (translated from human by orthology)
Identifier: Q99MC0
Protein name: Protein phosphatase 1 regulatory subunit 14A

Regulation collected from pathway and interaction resources:
Ilk activates Ppp1r14a [BEL-Large-Corpus, CA1, Cui2007, HPRD, Kinexus, NCI-PID, PhosphoNetworks, PhosphoSite, SIGNOR, Wang, iPTMnet, phosphoELM; PMID 12144526, 11287002, 12030846, 12563012, 12604330, 15003508, 15184667, 15665049, 15212693, 16472257]
Prkca activates Ppp1r14a [BEL-Large-Corpus, CA1, Cui2007, HPRD, HPRD-phos, InnateDB, Kinexus, PhosphoNetworks, PhosphoPoint, PhosphoSite, SIGNOR, Wang, iPTMnet, phosphoELM; PMID 12495628, 15003508, 11287002, 12030846, 12563012, 12604330, 15184667, 15665049, 15212693, 32471307]
Prkd1 (Serine/threonine-protein kinase D1) activates Ppp1r14a [HPRD, HPRD-phos, InnateDB, PhosphoPoint, PhosphoSite, SIGNOR, iPTMnet, phosphoELM; PMID 15003508, 11287002, 12030846, 12604330, 15184667, 15665049, 12495628, 16472257, 32471307]
Prkce activates Ppp1r14a [HPRD, HPRD-phos, InnateDB, Kinexus, PhosphoPoint, PhosphoSite, SIGNOR, iPTMnet, phosphoELM; PMID 15003508, 11287002, 12030846, 12563012, 12604330, 15184667, 15665049, 32471307]
Prkcz (Protein kinase C zeta type) activates Ppp1r14a [HPRD, HPRD-phos, InnateDB, Kinexus, PhosphoPoint, PhosphoSite, SIGNOR, iPTMnet, phosphoELM; PMID 15003508, 11287002, 12030846, 12563012, 12604330, 15184667, 15665049, 32471307]
Camk2a acts on Ppp1r14a [HPRD, Kinexus, PhosphoPoint, PhosphoSite, iPTMnet, phosphoELM; PMID 11287002, 12030846, 12563012, 12604330, 15003508, 15184667, 15665049]
Dapk3 (Death-associated protein kinase 3) activates Ppp1r14a [HPRD, PhosphoPoint, PhosphoSite, REACH, SPIKE, iPTMnet, phosphoELM; PMID 11287002, 12030846, 12604330, 15003508, 15184667, 15665049, 12804574]
Pkd1 acts on Ppp1r14a [HPRD, Kinexus, PhosphoSite, iPTMnet, phosphoELM; PMID 11287002, 12030846, 12563012, 12604330, 15003508, 15184667, 15665049]
A6IKR9 acts on Ppp1r14a [PhosphoPoint, PhosphoSite; PMID 11287002, 12030846, 12604330, 15003508, 15184667, 15665049]
Camk2g acts on Ppp1r14a [PhosphoPoint, PhosphoSite, REACH, Sparser; PMID 11287002, 12030846, 12604330, 15003508, 15184667, 15665049]
Rock2 activates Ppp1r14a [CA1, Cui2007, HPRD, Kinexus, PhosphoSite, SIGNOR, Wang, iPTMnet, phosphoELM; PMID 10869555, 12563012, 32471307]
A0A8I6A2T9 acts on Ppp1r14a [Kinexus, iPTMnet, phosphoELM; PMID 12359219, 12563012]
A0A8I6GCP2 acts on Ppp1r14a [HINT, HPRD, PhosphoPoint, SPIKE; PMID 12062430, 15003508]
Pkn1 activates Ppp1r14a [CA1, Cui2007, Kinexus, Reactome, Wang; PMID 10924361, 12563012]
Prkaca acts on Ppp1r14a [HPRD, Kinexus, PhosphoSite, iPTMnet, phosphoELM; PMID 12563012, 12604330]
Csnk1d (Casein kinase I isoform delta) acts on Ppp1r14a [HPRD, PhosphoPoint; PMID 15003508]
Csnk1e acts on Ppp1r14a [HPRD, PhosphoPoint; PMID 15003508]
Csnk1g1 acts on Ppp1r14a [CA1, Cui2007, HPRD, PhosphoPoint, Wang; PMID 15003508]
Csnk1g2 acts on Ppp1r14a [HPRD, PhosphoPoint; PMID 15003508]
Csnk1g3 acts on Ppp1r14a [HPRD, PhosphoPoint; PMID 15003508]
Ppp2ca (Serine/threonine-protein phosphatase 2A catalytic subunit alpha isoform) acts on Ppp1r14a [Kinexus; PMID 12563012]
Ppp2cal1 acts on Ppp1r14a [Kinexus; PMID 12563012]
Prkcb (Protein kinase C beta type) activates Ppp1r14a [NetworKIN, Wang; PMID 17570479]
Prkcd acts on Ppp1r14a [HPRD, Kinexus, PhosphoSite, iPTMnet, phosphoELM; PMID 12563012]
Prkcg (Protein kinase C gamma type) acts on Ppp1r14a [HPRD, PhosphoPoint; PMID 15003508]
Prkg1 acts on Ppp1r14a [HPRD, PhosphoSite, RLIMS-P, iPTMnet, phosphoELM; PMID 12804574]
Tp53bp2 inhibits Ppp1r14a [SIGNOR; PMID 8549741]
Signalling regulators without a cited paper, each activates Ppp1r14a: A6IWH5, Ppara, Rock1 [Wang]
Signalling regulators without a cited paper, each acts on Ppp1r14a: Prkx [HPRD, PhosphoSite, phosphoELM]
Gata6 (Transcription factor GATA-6) induces transcription of Ppp1r14a [ExTRI, NTNU.Curated; PMID 23275439, 25031021]
Sp1 (Transcription factor Sp1) induces transcription of Ppp1r14a [ExTRI, NTNU.Curated; PMID 22538237]
Phosphorylation at Ser12 by Dapk3 [KEA, PhosphoSite, REACH, phosphoELM; PMID 11287002, 12804574]
Phosphorylation at Thr38 by Ilk [BEL-Large-Corpus, HPRD, KEA, NCI-PID, PhosphoNetworks, PhosphoSite, SIGNOR, phosphoELM; PMID 11287002, 12030846, 12563012, 12604330, 15003508, 15184667, 15665049, 12144526, 15212693, 16472257]; Prkca [BEL-Large-Corpus, HPRD, KEA, PhosphoNetworks, PhosphoSite, SIGNOR, phosphoELM; PMID 15003508, 11287002, 12030846, 12563012, 12604330, 15184667, 15665049, 15212693, 32471307]; Prkce [HPRD, KEA, PhosphoSite, SIGNOR, phosphoELM; PMID 15003508, 11287002, 12030846, 12563012, 12604330, 15184667, 15665049, 32471307]; Prkcz [HPRD, KEA, PhosphoSite, SIGNOR, phosphoELM; PMID 15003508, 11287002, 12030846, 12563012, 12604330, 15184667, 15665049, 32471307]; Prkd1 [HPRD, KEA, PhosphoSite, SIGNOR, phosphoELM; PMID 15003508, 11287002, 12030846, 12604330, 15184667, 15665049, 32471307]; Camk2a [KEA; PMID 11287002, 12030846, 12563012, 12604330, 15003508, 15184667, 15665049]; Dapk3 [HPRD, KEA, PhosphoSite, REACH, phosphoELM; PMID 11287002, 12030846, 12604330, 15003508, 15184667, 15665049, 12804574]; Pkd1 [HPRD, KEA, PhosphoSite, phosphoELM; PMID 11287002, 12030846, 12563012, 12604330, 15003508, 15184667, 15665049]; Camk2g [KEA; PMID 11287002, 12030846, 12604330, 15003508, 15184667, 15665049]; A6IKR9 [KEA; PMID 11287002, 12030846, 12604330, 15003508, 15184667, 15665049]; Rock2 [HPRD, KEA, PhosphoSite, SIGNOR, phosphoELM; PMID 12563012, 32471307]; A0A8I6A2T9 [KEA; PMID 12359219, 12563012]; Ilk [SIGNOR; PMID 12144526]; Prkce [SIGNOR; PMID 32471307]; Rock2 [SIGNOR; PMID 32471307]; Prkca [SIGNOR; PMID 32471307]; Prkcd [HPRD, KEA, PhosphoSite, phosphoELM; PMID 12563012]; Prkaca [HPRD, KEA, PhosphoSite, phosphoELM; PMID 12563012]; Prkg1 [HPRD, PhosphoSite, RLIMS-P, phosphoELM; PMID 12804574]; Pkn1 [KEA, Reactome; PMID 12563012]; Ppp2ca [KEA; PMID 12563012]; Ppp2cal1 [KEA; PMID 12563012]; Pkn1 [PhosphoSite]; Pak1 [PhosphoSite]; Prkx [HPRD, PhosphoSite, phosphoELM]
Phosphorylation at Ser130 by Camk2a [HPRD, KEA, PhosphoSite, phosphoELM; PMID 12604330]; Prkaca [KEA; PMID 12604330]
Binding partners, no direction known: Prnp [Lit-BM-17, SPIKE; PMID 18482256]